A KEGG organism pathway
Organism: Octopus bimaculoides (California two-spot octopus) (Eukaryotes > Animals > other Protostomes > Mollusks)
Genes are placed on KEGG's reference pathway by orthology. The organism may not use every step.

Genes
106884520: phospholipid-transporting ATPase ABCA7 isoform X1 [K05641]
106875941: ATP-binding cassette sub-family A member 2 [K05642]
106875803: phospholipid-transporting ATPase ABCA3 [K05643]
106870134: cholesterol transporter ABCA5 [K05648]
106876129: ATP-binding cassette sub-family B member 10, mitochondrial [K05657]
106870660: ATP-dependent translocase ABCB1 [K05658; EC 7.6.2.2]
106871038: ATP-binding cassette sub-family B member 6 [K05661]
106877447: iron-sulfur clusters transporter ABCB7, mitochondrial [K05662]
106880711: multidrug resistance-associated protein 1 [K05665; EC 7.6.2.3]
106882737: multidrug resistance-associated protein 1 [K05665; EC 7.6.2.3]
106876830: multidrug resistance-associated protein 1-like [K05665; EC 7.6.2.3]
106867612: ATP-binding cassette sub-family C member 3 [K05665; EC 7.6.2.3]
106884337: multidrug resistance-associated protein 1 isoform X1 [K05665; EC 7.6.2.3]
106868811: ATP-binding cassette sub-family C member 2 [K05666]
106883579: ATP-binding cassette sub-family C member 4 isoform X1 [K05673]
106868465: ATP-binding cassette sub-family C member 5 [K05668]
106872811: ATP-binding cassette sub-family C member 5 [K05668]
106876322: ATP-binding cassette sub-family C member 10 isoform X1 [K05674]
106869067: ATP-binding cassette sub-family C member 9 isoform X1 [K05033]
106871171: ATP-binding cassette sub-family D member 2 [K05676; EC 7.6.2.4]
106873384: ATP-binding cassette sub-family D member 3 [K05677; EC 7.6.2.4]
106881589: lysosomal cobalamin transporter ABCD4 isoform X1 [K05678; EC 7.6.2.8]
106881225: ATP-binding cassette subfamily G member 4 [K05679]
106870928: broad substrate specificity ATP-binding cassette transporter ABCG2 isoform X1 [K05681]
106872486: uncharacterized protein LOC106872486 [K05681]

Name of this pathway: ABC transporters - Octopus bimaculoides (California two-spot octopus)
KEGG pathway obi02010
Class: Environmental Information Processing > Membrane transport
